Organism: Aspergillus puulaauensis. Proteins placed by automatic annotation (unreviewed entries).

Sub-pathway: (4-hydroxyphenyl)pyruvate from prephenate (NADP(+) route)
Step 1 of 1: prephenate dehydrogenase (NADP(+)) (EC 1.3.1.13). Genes: TYR1 (APUU_10998S, A0A7R7XBE8)
  prephenate + NADP(+) = 3-(4-hydroxyphenyl)pyruvate + CO2 + NADPH [RHEA:21640]

Pathway: L-tyrosine biosynthesis (amino-acid biosynthesis) in Aspergillus puulaauensis.
